Organism: Pedobacter puniceus. Proteins placed by automatic annotation (unreviewed entries).

Member: thymidylate synthase (EC 2.1.1.45). Genes: thyA (GJJ64_02765, A0A7K0FLI5)
  dUMP + (6R)-5,10-methylene-5,6,7,8-tetrahydrofolate = 7,8-dihydrofolate + dTMP [RHEA:12104]

Pathway: dTTP biosynthesis (pyrimidine metabolism) in Pedobacter puniceus.
